DNA damage response > nucleotide excision repair (NER) > XPF-ERCC1 DNA repair endonuclease complex > endonuclease component XPF
Zea mays, MapMan bin assignment (MapMan store resource 537)

Identifier: 14.6.4.1
Parent bin: DNA damage response > nucleotide excision repair (NER) > XPF-ERCC1 DNA repair endonuclease complex

Genes assigned to this bin (1):
- LOC100192883 (RAD1 DNA repair protein homolog)
